Fatty acid beta-oxidation in Granulosicoccus antarcticus IMCC3135

Class: Lipid metabolism. Proteins placed by automatic annotation (unreviewed entries).

Member: long-chain-acyl-CoA dehydrogenase (EC 1.3.8.8); medium-chain acyl-CoA dehydrogenase (EC 1.3.8.7). Genes: fadE (IMCC3135_23415, A0A2Z2NT71)
  a long-chain 2,3-saturated fatty acyl-CoA + oxidized [electron-transfer flavoprotein] + H(+) = a long-chain (2E)-enoyl-CoA + reduced [electron-transfer flavoprotein] [RHEA:17721]
  a medium-chain 2,3-saturated fatty acyl-CoA + oxidized [electron-transfer flavoprotein] + H(+) = a medium-chain (2E)-enoyl-CoA + reduced [electron-transfer flavoprotein] [RHEA:14477]
Member: acetyl-CoA C-acyltransferase (EC 2.3.1.16). Genes: fadA_3 (IMCC3135_31960, A0A2Z2NYN4)
  an acyl-CoA + acetyl-CoA = a 3-oxoacyl-CoA + CoA [RHEA:21564]
Member: 3-hydroxyacyl-CoA dehydrogenase (EC 1.1.1.35). Genes: fadN (IMCC3135_07100, A0A2Z2NJP3), fadJ_1 (IMCC3135_16840, A0A2Z2NX52), fadB_1 (IMCC3135_15265, A0A2Z2NZA9), fadJ_2 (IMCC3135_27265, A0A2Z2P0A8), fadB_3 (IMCC3135_33925, A0A2Z2P1U1), fadB_2 (IMCC3135_31965, A0A2Z2P4Q6)
  a (3S)-3-hydroxyacyl-CoA + NAD(+) = a 3-oxoacyl-CoA + NADH + H(+) [RHEA:22432]
Other members. Genes: crt_2 (IMCC3135_12560, A0A2Z2NUY3)
